Protein homeostasis > ubiquitin-proteasome system > ubiquitin-fold protein deconjugation > ubiquitin deconjugation > UBP deubiquitinase activities > deubiquitinase (UBP5/8-11)
Panicum hallii, MapMan bin assignment (PLAZA 5.0)

Identifier: 19.2.3.1.1.3
Parent bin: Protein homeostasis > ubiquitin-proteasome system > ubiquitin-fold protein deconjugation > ubiquitin deconjugation > UBP deubiquitinase activities

Genes assigned to this bin (4):
- Pahal.2G031500
- Pahal.3G502600
- Pahal.8G157000
- Pahal.9G308700
